One subsystem of AGORA2 Gordonia rubripertincta NBRC 101908, a genome-scale metabolic model of Gordonia rubripertincta NBRC 101908, version 2.01: 11 reactions and 28 genes.
Reactions are grouped by the subsystem they have in other AGORA2 strains.

reaction | equation | compartment | EC | gene rule | PMID
glutamate racemase | D-Glutamate ⇌ L-glutamate | cytoplasm | 5.1.1.3 | 1077975.4.3728.peg | -
Glutamine Synthetase | ATP + L-glutamate + Ammonium → ADP + L-glutamine + H+ + phosphate | cytoplasm | 6.3.1.2 | 1077975.4.3954_18.peg or 1077975.4.3960_18.peg or 1077975.4.4233_18.peg or 1077975.4.4385_19.peg | -
glutaminase | L-glutamine + H2O → L-glutamate + Ammonium | cytoplasm | 1.4.1.13, 1.4.7.1, 3.5.1.2, 3.5.1.38, 4.3.3.6, 6.3.4.2, 6.3.5.2, 6.3.5.4, 6.3.5.5 | 1077975.4.3530.peg or 1077975.4.3748.peg | -
Glutamate Decarboxylase | L-glutamate + H+ → 4-Aminobutanoate + CO2 | cytoplasm | 4.1.1.15 | g.23931.CDS.4769 | -
glutamate dehydrogenase (NAD) | L-glutamate + H2O + NAD+ → 2-Oxoglutarate + H+ + NADH + Ammonium | cytoplasm | 1.4.1.4 | 1077975.4.2773_7.peg | -
glutamate dehydrogenase (NADP) | L-glutamate + H2O + NADP+ ⇌ 2-Oxoglutarate + H+ + NADPH + Ammonium | cytoplasm | 1.4.1.4 | 1077975.4.1273_8.peg | -
L-Glutamate:NADP+ oxidoreductase (transaminating) | 2 L-glutamate + NADP+ ⇌ 2-Oxoglutarate + L-glutamine + H+ + NADPH | cytoplasm | 1.4.1.13 | (g.23931.CDS.1433 or g.23931.CDS.4158) and (g.23931.CDS.4613 or g.23931.CDS.1198 or g.23931.CDS.4358) | -
glutamate synthase (NADH2) | 2-Oxoglutarate + L-glutamine + H+ + NADH → 2 L-glutamate + NAD+ | cytoplasm | 1.4.1.13 | 1077975.4.1312_2.peg or 1077975.4.1313_1.peg or 1077975.4.4230_1.peg or 1077975.4.4231_4.peg or 1077975.4.4340_1.peg or 1077975.4.4341_2.peg | -
glutamate synthase (NADPH) | 2-Oxoglutarate + L-glutamine + H+ + NADPH → 2 L-glutamate + NADP+ | cytoplasm | 1.4.1.13 | 1077975.4.peg.1312 or 1077975.4.peg.1313 or 1077975.4.peg.4230 or 1077975.4.peg.4231 or 1077975.4.peg.4340 or 1077975.4.peg.4341 | -
1-pyrroline-5-carboxylate dehydrogenase | 1-Pyrroline-5-carboxylate + 2 H2O + NAD+ → L-glutamate + H+ + NADH | cytoplasm | 1.5.1.12 | g.23931.CDS.4459 | -
1-pyrroline-5-carboxylate dehydrogenase | L-Glutamate 5-semialdehyde + H2O + NAD+ → L-glutamate + 2 H+ + NADH | cytoplasm | 1.5.1.12 | g.23931.CDS.4459 | -

Subsystem: Glutamate metabolism